# Cell wall organisation > lignin

Organism: Solanum tuberosum
Source: MapMan bin assignment (PLAZA 5.0)

Cell wall organisation > lignin > monolignol biosynthesis (26):
LOC102598454, LOC102590830, LOC102577453, PGSC0003DMG400000936, PGSC0003DMG400004503, LOC102590869, LOC102604882, LOC107058073, AOMT3, LOC102588095, LOC102595685, PGSC0003DMG400013779, PGSC0003DMG400007180, LOC102604007, LOC102590484, LOC102585209, PGSC0003DMG400029243, LOC102595734, LOC102580211, LOC102583872, LOC102606401, LOC102604867, LOC102578747, LOC102602480, PGSC0003DMG400002387,
LOC102586472

Cell wall organisation > lignin > monolignol conjugation and polymerization (13):
- LOC102593643 (laccase-4-like)
- LOC102581484 (laccase-17-like)
- LOC102588474 (laccase-4-like)
- LOC102594073 (peroxidase 72-like)
- LOC102602247 (peroxidase 9-like)
- PGSC0003DMG400022567
- LOC102603002 (peroxidase 9)
- PGSC0003DMG400030419
- LOC102583122 (laccase-4-like)
- LOC102597303 (peroxidase 72-like)
- LOC102605934 (laccase-4)
- LOC102597796 (laccase-17-like)
- LOC102581150 (laccase-17-like)

Cell wall organisation > lignin > monolignol glycosylation and deglycosylation (2):
- PGSC0003DMG400005082
- LOC102582394 (beta-glucosidase 18-like)

Identifier: 21.6
Parent bin: Cell wall organisation
Child terms with annotated genes: Cell wall organisation > lignin > monolignol biosynthesis (26); Cell wall organisation > lignin > monolignol conjugation and polymerization (13); Cell wall organisation > lignin > monolignol glycosylation and deglycosylation (2)
